Coenzyme A biosynthesis in Corynebacterium tuberculostearicum

Class: Cofactor biosynthesis. Proteins placed by automatic annotation (unreviewed entries).

Sub-pathway: CoA from (R)-pantothenate
Step 1 of 5: pantothenate kinase (EC 2.7.1.33). Genes: coaA (JDP02_11395, A0A7Y9ZUB8)
  (R)-pantothenate + ATP = (R)-4'-phosphopantothenate + ADP + H(+) [RHEA:16373]
Step 3 of 5: phosphopantothenoylcysteine decarboxylase (EC 4.1.1.36); phosphopantothenate--cysteine ligase (CTP) (EC 6.3.2.5). Genes: coaBC (JDP02_04990, A0A8I1HVA1)
  N-[(R)-4-phosphopantothenoyl]-L-cysteine + H(+) = (R)-4'-phosphopantetheine + CO2 [RHEA:16793]
  (R)-4'-phosphopantothenate + L-cysteine + CTP = N-[(R)-4-phosphopantothenoyl]-L-cysteine + CMP + diphosphate + H(+) [RHEA:19397]
Step 4 of 5: pantetheine-phosphate adenylyltransferase (EC 2.7.7.3). Genes: coaD (JDP02_01145, A0A7Y9ZUQ7)
  (R)-4'-phosphopantetheine + ATP + H(+) = 3'-dephospho-CoA + diphosphate [RHEA:19801]
Step 5 of 5: dephospho-CoA kinase (EC 2.7.1.24). Genes: coaE (JDP02_01220, A0A8I1HT71)
  3'-dephospho-CoA + ATP = ADP + CoA + H(+) [RHEA:18245]
